Type IV secretion system in Desulfurococcus amylolyticus 1221n

Genome GCF_000020905.1 (Crenarchaeota); 2 of 18 orthologous groups present.

- VirB4, Type IV secretion system ATPase VirB4 (COG3451): DKAM_RS03365 (WP_052290764.1, 595 aa)
- VirB11, Type IV secretion system ATPase VirB11/Archaellum biosynthesis ATPase ArlI/FlaI (COG0630): DKAM_RS00780 (WP_237697071.1, 561 aa), DKAM_RS03335 (WP_237697096.1, 451 aa)
Not found in this genome: VirB1 (COG6031), VirB2 (COG3838), VirB3 (COG3702), VirB5 (COG6032), VirB6 (COG3704), VirB7 (COG6033), VirB8 (COG3736), VirB9 (COG3504), VirB10 (COG2948), VirD2 (COG3843), VirD4 (COG3505), VirJ (COG3946), TraF (COG4959), TrbD (COG5268), TrbF (COG3701), TrbL (COG3846)
